L-fucose degradation in Paenibacillus solani

Class: Carbohydrate degradation. Proteins placed by automatic annotation (unreviewed entries).

Sub-pathway: L-lactaldehyde and glycerone phosphate from L-fucose
Step 1 of 3: L-fucose isomerase (EC 5.3.1.25). Genes: fucI (AM231_12060, A0A0M1P5N5)
  L-fucose = L-fuculose [RHEA:17233]
